Gut microbiome atlas model msp_0491: Transport
Organism: unclassified Clostridiales 4 (metagenomic species pangenome msp_0491)
158 reactions.
The model file names no subsystems; reactions are grouped by the subsystem or pathway that their identifiers have in BiGG, VMH, KEGG or MetaCyc, so a group may be only a fragment of its pathway.

- Cl- [boundary] <-> Cl- [cytosol]. t_Cl, no gene assigned.
- Sulfate [boundary] <-> Sulfate [cytosol]. t_Sulfate, no gene assigned.
- Cu2+ [boundary] <-> Cu2+ [cytosol]. t_Cu2+, no gene assigned.
- Mg [boundary] <-> Mg [cytosol]. t_Mg, no gene assigned.
- Ca2+ [boundary] <-> Ca2+ [cytosol]. t_Ca2+, no gene assigned.
- NH3 [boundary] <-> NH3 [cytosol]. t_NH3, no gene assigned.
- H2O [boundary] <-> H2O [cytosol]. t_H2O, no gene assigned.
- Biomass [boundary] <-> Biomass [cytosol]. t_Biomass, no gene assigned.
- Butyrate [boundary] <-> Butyrate [cytosol]. t_Butyrate, no gene assigned.
- D-Lactate [boundary] <-> D-Lactate [cytosol]. t_D-Lactate, no gene assigned.
- Ethanol [boundary] <-> Ethanol [cytosol]. t_Ethanol, no gene assigned.
- Formate [boundary] <-> Formate [cytosol]. t_Formate, no gene assigned.
- H2 [boundary] <-> H2 [cytosol]. t_H2, no gene assigned.
- L-Lactate [boundary] <-> L-Lactate [cytosol]. t_L-Lactate, no gene assigned.
- Nitrite [boundary] <-> Nitrite [cytosol]. t_Nitrite, no gene assigned.
- Phosphate [boundary] <-> Phosphate [cytosol]. t_Phosphate, no gene assigned.
- Propionate [boundary] <-> Propionate [cytosol]. t_Propionate, no gene assigned.
- O2 [boundary] <-> O2 [cytosol]. t_O2, no gene assigned.
- D-Glucose [boundary] <-> D-Glucose [cytosol]. t_D-Glucose, no gene assigned.
- CO2 [boundary] <-> CO2 [cytosol]. t_CO2, no gene assigned.
- Acetate [boundary] <-> Acetate [cytosol]. t_Acetate, no gene assigned.
- Succinate [boundary] <-> Succinate [cytosol]. t_Succinate, no gene assigned.
- H2S [boundary] <-> H2S [cytosol]. t_H2S, no gene assigned.
- Fe2+ [boundary] <-> Fe2+ [cytosol]. t_Fe2, no gene assigned.
- fe3 [boundary] <-> fe3 [cytosol]. t_fe3, no gene assigned.
- Acetaldehyde [boundary] <-> Acetaldehyde [cytosol]. t_Acetaldehyde, no gene assigned.
- Adenosine [boundary] <-> Adenosine [cytosol]. t_Adenosine, no gene assigned.
- AMP [boundary] <-> AMP [cytosol]. t_AMP, no gene assigned.
- Amylotriose [boundary] <-> Amylotriose [cytosol]. t_Amylotriose, no gene assigned.
- Choline [boundary] <-> Choline [cytosol]. t_Choline, no gene assigned.
- Cytidine [boundary] <-> Cytidine [cytosol]. t_Cytidine, no gene assigned.
- Cytosine [boundary] <-> Cytosine [cytosol]. t_Cytosine, no gene assigned.
- D-Alanine [boundary] <-> D-Alanine [cytosol]. t_DAlanine, no gene assigned.
- Deoxyadenosine [boundary] <-> Deoxyadenosine [cytosol]. t_Deoxyadenosine, no gene assigned.
- Deoxycytidine [boundary] <-> Deoxycytidine [cytosol]. t_Deoxycytidine, no gene assigned.
- Deoxyguanosine [boundary] <-> Deoxyguanosine [cytosol]. t_Deoxyguanosine, no gene assigned.
- Deoxyinosine [boundary] <-> Deoxyinosine [cytosol]. t_Deoxyinosine, no gene assigned.
- Deoxyuridine [boundary] <-> Deoxyuridine [cytosol]. t_Deoxyuridine, no gene assigned.
- D-Ribose [boundary] <-> D-Ribose [cytosol]. t_DRibose, no gene assigned.
- GLUM [boundary] <-> GLUM [cytosol]. t_GLUM, no gene assigned.
- Glycerol [boundary] <-> Glycerol [cytosol]. t_Glycerol, no gene assigned.
- GSH [boundary] <-> GSH [cytosol]. t_GSH, no gene assigned.
- Guanine [boundary] <-> Guanine [cytosol]. t_Guanine, no gene assigned.
- H2S2O3 [boundary] <-> H2S2O3 [cytosol]. t_H2S2O3, no gene assigned.
- Heme [boundary] <-> Heme [cytosol]. t_Heme, no gene assigned.
- Homocysteine [boundary] <-> Homocysteine [cytosol]. t_Homocysteine, no gene assigned.
- HYXN [boundary] <-> HYXN [cytosol]. t_HYXN, no gene assigned.
- Inosine [boundary] <-> Inosine [cytosol]. t_Inosine, no gene assigned.
- LACT [boundary] <-> LACT [cytosol]. t_LACT, no gene assigned.
- L-Alanine [boundary] <-> L-Alanine [cytosol]. t_LAlanine, no gene assigned.
- L-Arabinose [boundary] <-> L-Arabinose [cytosol]. t_LArabinose, no gene assigned.
- L-Arginine [boundary] <-> L-Arginine [cytosol]. t_LArginine, no gene assigned.
- L-Asparagine [boundary] <-> L-Asparagine [cytosol]. t_LAsparagine, no gene assigned.
- L-Aspartate [boundary] <-> L-Aspartate [cytosol]. t_LAspartate, no gene assigned.
- L-Cysteine [boundary] <-> L-Cysteine [cytosol]. t_LCysteine, no gene assigned.
- L-Glutamate [boundary] <-> L-Glutamate [cytosol]. t_LGlutamate, no gene assigned.
- L-Glutamine [boundary] <-> L-Glutamine [cytosol]. t_LGlutamine, no gene assigned.
- L-Histidine [boundary] <-> L-Histidine [cytosol]. t_LHistidine, no gene assigned.
- L-Inositol [boundary] <-> L-Inositol [cytosol]. t_LInositol, no gene assigned.
- L-Isoleucine [boundary] <-> L-Isoleucine [cytosol]. t_LIsoleucine, no gene assigned.
- L-Leucine [boundary] <-> L-Leucine [cytosol]. t_LLeucine, no gene assigned.
- L-Lysine [boundary] <-> L-Lysine [cytosol]. t_LLysine, no gene assigned.
- L-Methionine [boundary] <-> L-Methionine [cytosol]. t_LMethionine, no gene assigned.
- L-Phenylalanine [boundary] <-> L-Phenylalanine [cytosol]. t_LPhenylalanine, no gene assigned.
- L-Threonine [boundary] <-> L-Threonine [cytosol]. t_LThreonine, no gene assigned.
- L-Tryptophan [boundary] <-> L-Tryptophan [cytosol]. t_LTryptophan, no gene assigned.
- L-Tyrosine [boundary] <-> L-Tyrosine [cytosol]. t_LTyrosine, no gene assigned.
- L-Valine [boundary] <-> L-Valine [cytosol]. t_LValine, no gene assigned.
- Maltose [boundary] <-> Maltose [cytosol]. t_Maltose, no gene assigned.
- Niacin [boundary] <-> Niacin [cytosol]. t_Niacin, no gene assigned.
- Ornithine [boundary] <-> Ornithine [cytosol]. t_Ornithine, no gene assigned.
- PPi [boundary] <-> PPi [cytosol]. t_PPi, no gene assigned.
- Pyridoxol [boundary] <-> Pyridoxol [cytosol]. t_Pyridoxol, no gene assigned.
- XAN [boundary] <-> XAN [cytosol]. t_XAN, no gene assigned.
- 5'-Deoxyadenosine [boundary] <-> 5'-Deoxyadenosine [cytosol]. t_5Deoxyadenosine, no gene assigned.
- Acetoacetate [boundary] <-> Acetoacetate [cytosol]. t_Acetoacetate, no gene assigned.
- Calomide [boundary] <-> Calomide [cytosol]. t_Calomide, no gene assigned.
- Cbl [boundary] <-> Cbl [cytosol]. t_Cbl, no gene assigned.
- Citrate [boundary] <-> Citrate [cytosol]. t_Citrate, no gene assigned.
- Cys-Gly [boundary] <-> Cys-Gly [cytosol]. t_CysGly, no gene assigned.
- Glycine [boundary] <-> Glycine [cytosol]. t_Glycine, no gene assigned.
- Glycolaldehyde [boundary] <-> Glycolaldehyde [cytosol]. t_Glycolaldehyde, no gene assigned.
- L-Proline [boundary] <-> L-Proline [cytosol]. t_LProline, no gene assigned.
- Maltohexaose [boundary] <-> Maltohexaose [cytosol]. t_Maltohexaose, no gene assigned.
- Methanol [boundary] <-> Methanol [cytosol]. t_Methanol, no gene assigned.
- N-Acetyl-D-glucosamine [boundary] <-> N-Acetyl-D-glucosamine [cytosol]. t_NAcetylDglucosamine, no gene assigned.
- PM [boundary] <-> PM [cytosol]. t_PM, no gene assigned.
- Putrescine [boundary] <-> Putrescine [cytosol]. t_Putrescine, no gene assigned.
- Pyridoxal [boundary] <-> Pyridoxal [cytosol]. t_Pyridoxal, no gene assigned.
- Riboflavin [boundary] <-> Riboflavin [cytosol]. t_Riboflavin, no gene assigned.
- Salicin [boundary] <-> Salicin [cytosol]. t_Salicin, no gene assigned.
- Sorbitol [boundary] <-> Sorbitol [cytosol]. t_Sorbitol, no gene assigned.
- Spermidine [boundary] <-> Spermidine [cytosol]. t_Spermidine, no gene assigned.
- Sucrose [boundary] <-> Sucrose [cytosol]. t_Sucrose, no gene assigned.
- Thiamin [boundary] <-> Thiamin [cytosol]. t_Thiamin, no gene assigned.
- Thymidine [boundary] <-> Thymidine [cytosol]. t_Thymidine, no gene assigned.
- Thyminose [boundary] <-> Thyminose [cytosol]. t_Thyminose, no gene assigned.
- TRHL [boundary] <-> TRHL [cytosol]. t_TRHL, no gene assigned.
- Uracil [boundary] <-> Uracil [cytosol]. t_Uracil, no gene assigned.
- Uridine [boundary] <-> Uridine [cytosol]. t_Uridine, no gene assigned.
- Ursin [boundary] <-> Ursin [cytosol]. t_Ursin, no gene assigned.
- Mn2+ [boundary] <-> Mn2+ [cytosol]. t_Mn2+, no gene assigned.
- Formaldehyde [boundary] <-> Formaldehyde [cytosol]. t_Formaldehyde, no gene assigned.
- Fumarate [boundary] <-> Fumarate [cytosol]. t_Fumarate, no gene assigned.
- Adenine [boundary] <-> Adenine [cytosol]. t_Adenine, no gene assigned.
- Nicotinamide [boundary] <-> Nicotinamide [cytosol]. t_Nicotinamide, no gene assigned.
- 4-Hydroxybenzoate [boundary] <-> 4-Hydroxybenzoate [cytosol]. t_4-Hydroxybenzoate, no gene assigned.
- Co2+ [boundary] <-> Co2+ [cytosol]. t_Co2+, no gene assigned.
- D-Arabinose [boundary] <-> D-Arabinose [cytosol]. t_D-Arabinose, no gene assigned.
- D-Glutamate [boundary] <-> D-Glutamate [cytosol]. t_D-Glutamate, no gene assigned.
- Nitrate [boundary] <-> Nitrate [cytosol]. t_Nitrate, no gene assigned.
- Chorismate [boundary] <-> Chorismate [cytosol]. t_Chorismate, no gene assigned.
- Folate [boundary] <-> Folate [cytosol]. t_Folate, no gene assigned.
- N-Acetyl-D-mannosamine [boundary] <-> N-Acetyl-D-mannosamine [cytosol]. t_N-Acetyl-D-mannosamine, no gene assigned.
- Siroheme [boundary] <-> Siroheme [cytosol]. t_Siroheme, no gene assigned.
- Menaquinone 7 [boundary] <-> Menaquinone 7 [cytosol]. t_Menaquinone 7, no gene assigned.
- NADH [cytosol] + 5 H+ [cytosol] + Menaquinone 7 [cytosol] -> NAD [cytosol] + mql7 [cytosol] + 4 H+ [extracellularC]. NADH dehydrogenase (menaquinone-7 & 4 protons) (EC 1.6.5.3), no gene assigned.
- NADH [cytosol] + 3 H+ [cytosol] + Menaquinone 7 [cytosol] -> NAD [cytosol] + mql7 [cytosol] + 2 H+ [extracellularC]. NADH dehydrogenase (Menaquinone 7 & 2 protons), no gene assigned.
- 2-Demethylmenaquinone 8 [boundary] <-> 2-Demethylmenaquinone 8 [cytosol]. t_2-Demethylmenaquinone 8, no gene assigned.
- NADH [cytosol] + 2-Demethylmenaquinone 8 [cytosol] + H+ [extracellularC] -> NAD [cytosol] + 2-Demethylmenaquinol 8 [cytosol]. NADH dehydrogenase (demethylmenaquinone-8 & 3 protons) (periplasm) (EC 1.6.5.3), no gene assigned.
- NADH [cytosol] + 3.8 H+ [cytosol] + 2-Demethylmenaquinone 8 [cytosol] -> NAD [cytosol] + 2-Demethylmenaquinol 8 [cytosol] + 2.8 H+ [extracellularC]. NADH dehydrogenase (demethylmenaquinone-8 & 2.8 protons) (EC 1.6.5.3), no gene assigned.
- Menaquinone 8 [boundary] <-> Menaquinone 8 [cytosol]. t_Menaquinone 8, no gene assigned.
- NADH [cytosol] + 4 H+ [cytosol] + Menaquinone 8 [cytosol] -> NAD [cytosol] + Menaquinol 8 [cytosol] + 3 H+ [extracellularC]. NADH dehydrogenase (menaquinone-8 & 3 protons) (periplasm) (EC 1.6.5.3), no gene assigned.
- NADH [cytosol] + 3 H+ [cytosol] + Menaquinone 8 [cytosol] -> NAD [cytosol] + Menaquinol 8 [cytosol] + 2 H+ [extracellularC]. NADH dehydrogenase (menaquinone-8 & 2 protons) (EC 1.6.5.3), no gene assigned.
- Ubiquinone-8 [boundary] <-> Ubiquinone-8 [cytosol]. t_Ubiquinone-8, no gene assigned.
- 2-Oxobutyrate [boundary] <-> 2-Oxobutyrate [cytosol]. t_2-Oxobutyrate, no gene assigned.
- 3MOP [boundary] <-> 3MOP [cytosol]. t_3MOP, no gene assigned.
- ABEE [boundary] <-> ABEE [cytosol]. t_ABEE, no gene assigned.
- Neu5Ac [boundary] <-> Neu5Ac [cytosol]. t_Neu5Ac, no gene assigned.
- Glycerol-3-phosphate [boundary] <-> Glycerol-3-phosphate [cytosol]. t_Glycerol-3-phosphate, no gene assigned.
- H+ [boundary] <-> H+ [cytosol]. t_H+, no gene assigned.
- Nicotinamide ribonucleotide [boundary] <-> Nicotinamide ribonucleotide [cytosol]. t_Nicotinamide ribonucleotide, no gene assigned.
- PAN [boundary] <-> PAN [cytosol]. t_PAN, no gene assigned.
- Pyridoxal phosphate [boundary] <-> Pyridoxal phosphate [cytosol]. t_Pyridoxal phosphate, no gene assigned.
- Zn2+ [boundary] <-> Zn2+ [cytosol]. t_Zn2+, no gene assigned.
- 1,2-Diacyl-sn-glycerol dioctadecanoyl [boundary] <-> 1,2-Diacyl-sn-glycerol dioctadecanoyl [cytosol]. t_1,2-Diacyl-sn-glycerol dioctadecanoyl, no gene assigned.
- meso-2,6-Diaminopimelate [boundary] <-> meso-2,6-Diaminopimelate [cytosol]. t_meso-2,6-Diaminopimelate, no gene assigned.
- L-Serine [boundary] <-> L-Serine [cytosol]. t_L-Serine, no gene assigned.
- D-Fructose [boundary] <-> D-Fructose [cytosol]. t_D-Fructose, no gene assigned.
- D-Mannose [boundary] <-> D-Mannose [cytosol]. t_D-Mannose, no gene assigned.
- L-Rhamnose [boundary] <-> L-Rhamnose [cytosol]. t_L-Rhamnose, no gene assigned.
- beta D-Galactose [boundary] <-> beta D-Galactose [cytosol]. t_beta D-Galactose, no gene assigned.
- L-Fucose [boundary] <-> L-Fucose [cytosol]. t_L-Fucose, no gene assigned.
- Arabinan [boundary] <-> Arabinan [cytosol]. t_Arabinan, no gene assigned.
- Starch [boundary] <-> Starch [cytosol]. t_Starch, no gene assigned.
- octanoate [boundary] <-> octanoate [cytosol]. t_octanoate, no gene assigned.
- Melibiose [boundary] <-> Melibiose [cytosol]. t_Melibiose, no gene assigned.
- Amylose [boundary] <-> Amylose [cytosol]. t_Amylose, no gene assigned.
- Melitose [boundary] <-> Melitose [cytosol]. t_Raffinose_Melitose, no gene assigned.
- Isovaleric acid [boundary] <-> Isovaleric acid [cytosol]. t_Isovaleric_acid, no gene assigned.
- H2O2 [boundary] <-> H2O2 [cytosol]. t_H2O2, no gene assigned.
- NO [boundary] <-> NO [cytosol]. t_Nitric_oxide, no gene assigned.
- NADH [cytosol] + 4 H+ [cytosol] + Ubiquinone-8 [cytosol] -> NAD [cytosol] + Ubiquinol-8 [cytosol] + 3 H+ [extracellularC]. NADH dehydrogenase (ubiquinone-8 & 3 protons) (periplasm) (EC 1.6.5.3), no gene assigned.
- QH2 [cytosol] -> Q [cytosol] + 2 H+ [extracellularC]. NADH:ubiquinone oxidoreductase (EC 1.6.5.3, 1.6.99.3), no gene assigned.
- NADH [cytosol] + 5 H+ [cytosol] + Ubiquinone-8 [cytosol] -> NAD [cytosol] + Ubiquinol-8 [cytosol] + 4 H+ [extracellularC]. NADH dehydrogenase (ubiquinone-8 & 4 protons) (EC 1.6.5.3), no gene assigned.
- NADH [cytosol] + 5 H+ [cytosol] + methylmenaquinone 7 [cytosol] -> NAD [cytosol] + methymenaquinol 7 [cytosol] + 4 H+ [extracellularC]. NADH dehydrogenase (methylmenaquinone-7 & 4 protons) (EC 1.6.5.3), no gene assigned.
- NADH [cytosol] + 4.5 H+ [cytosol] + Ubiquinone-8 [cytosol] -> NAD [cytosol] + Ubiquinol-8 [cytosol] + 3.5 H+ [extracellularC]. NADH dehydrogenase (ubiquinone-8 & 3.5 protons) (EC 1.6.5.3), no gene assigned.
- Sulfite [boundary] <-> Sulfite [cytosol]. t_Sulfite, no gene assigned.